Pyrimidine metabolism in Rickettsia massiliae (strain Mtu5)
Subsystem of Path2Models BMID000000141679, a genome-scale metabolic model of Rickettsia massiliae (strain Mtu5). It holds 37 reactions and 38 genes.
The model assigns no subsystems; reactions are grouped by the KEGG pathway of their KEGG reaction, so a group may be only a fragment of its pathway. Arrows are two-way because the pipeline did not curate directions.

- UDP + ADP <=> ATP + UMP(2-) in the intracellular. ATP:UMP phosphotransferase (EC 2.7.4.14, 2.7.4.22, 2.7.4.25, 2.7.4.4), encoded by RMA_0205 or RMA_0758 or MetaCyc_GJD3_210_MONOMER or MetaCyc_GJD3_769_MONOMER. KEGG R00158.
- H(+) + ADP + UMP(2-) <=> uridine + ATP in the intracellular. ATP:uridine 5'-phosphotransferase (EC 2.7.1.48), no gene assigned. KEGG R00964.
- H(+) + uridine + GTP <=> H(+) + GDP(2-) + UMP(2-) in the intracellular. GTP:uridine 5'-phosphotransferase (EC 2.7.1.48), no gene assigned. KEGG R00968.
- H(+) + cytidine + GTP <=> H(+) + GDP(2-) + CMP in the intracellular. GTP:cytidine 5'-phosphotransferase (EC 2.7.1.-, 2.7.1.48), no gene assigned. KEGG R00517.
- uracil + 5-phosphoribosyl diphosphate <=> diphosphate(3-) + UMP(2-) in the intracellular. UMP:diphosphate phospho-alpha-D-ribosyltransferase (EC 2.4.2.9), no gene assigned. KEGG R00966.
- diphosphate(3-) + A 3'-phosphopolynucleotide <=> UTP (3-) + A 3'-phosphopolynucleotide in the intracellular. UTP:RNA uridylyltransferase (EC 2.7.7.48, 2.7.7.52, 2.7.7.6), encoded by RMA_0189 or RMA_0190 or RMA_0915 or RMA_1016. KEGG R00443.
- UDP + A 3'-phosphopolynucleotide <=> A 3'-phosphopolynucleotide + phosphate in the intracellular. polyribonucleotide:phosphate uridylyltransferase (EC 2.7.7.8), encoded by RMA_0669. KEGG R00438.
- A 3'-phosphopolynucleotide + CTP(3-) <=> diphosphate(3-) + A 3'-phosphopolynucleotide in the intracellular. CTP:RNA cytidylyltransferase (DNA-directed) (EC 2.7.7.48, 2.7.7.6), encoded by RMA_0189 or RMA_0190 or RMA_0915 or RMA_1016. KEGG R00442.
- CDP + A 3'-phosphopolynucleotide <=> A 3'-phosphopolynucleotide + phosphate in the intracellular. polyribonucleotide:phosphate cytidylyltransferase (EC 2.7.7.8), encoded by RMA_0669. KEGG R00440.
- diphosphate(3-) + DNA <=> dCTP(3-) + DNA in the intracellular. Deoxycytidine triphosphate:DNA deoxynucleotidyltransferase (DNA-directed) (EC 2.7.7.7), encoded by RMA_0222 or RMA_0252 or RMA_0600 or RMA_1149 or RMA_1220 or RMA_1228 or RMA_1359 or RMA_1370. KEGG R00377.
- H(+) + ATP + dCDP <=> dCTP(3-) + ADP in the intracellular. ATP:dCDP phosphotransferase (EC 2.7.4.6), encoded by RMA_0090 or MetaCyc_GJD3_92_MONOMER. KEGG R02326.
- H(+) + H2O + dCTP(3-) <=> NH4(+) + dUTP(3-) in the intracellular. dCTP aminohydrolase (EC 3.5.4.13, 3.5.4.14), encoded by RMA_0107 or MetaCyc_GJD3_109_MONOMER. KEGG R02325.
- H2O + dUTP(3-) <=> H(+) + diphosphate(3-) + dUMP in the intracellular. dUTP nucleotidohydrolase (EC 3.6.1.19, 3.6.1.23), encoded by RMA_0563 or MetaCyc_GJD3_571_MONOMER. KEGG R02100.
- H(+) + (6R)-5,10-methylenetetrahydrofolate + dUMP + NADPH <=> dTMP + NADP(+) + (6S)-5,6,7,8-tetrahydrofolate in the intracellular. 5,10-methylenetetrahydrofolate,NADPH:dUMP C-methyltransferase (EC 2.1.1.148), encoded by RMA_0415 or MetaCyc_GJD3_420_MONOMER. KEGG R06613.
- dTDP + ADP <=> dTMP + ATP in the intracellular. ATP:dTMP phosphotransferase (EC 2.7.4.12, 2.7.4.9), encoded by RMA_1082 or MetaCyc_GJD3_1107_MONOMER. KEGG R02094.
- H(+) + dTMP + ADP <=> ATP + thymidine in the intracellular. ATP:thymidine 5'-phosphotransferase (EC 2.7.1.21), no gene assigned. KEGG R01567.
- thymidine + phosphate <=> thymine + 2-deoxy-alpha-D-ribose 1-phosphate(2-) in the intracellular. thymidine:phosphate deoxy-alpha-D-ribosyltransferase (EC 2.4.2.2, 2.4.2.4), no gene assigned. KEGG R01570.
- (6R)-5,10-methylenetetrahydrofolate + dUMP <=> dTMP + dihydrofolate(2-) in the intracellular. 5,10-Methylenetetrahydrofolate:dUMP C-methyltransferase (EC 2.1.1.45), no gene assigned. KEGG R02101.
- H(+) + thioredoxin disulfide + NADPH <=> thioredoxin + NADP(+) in the intracellular. NADPH:oxidized-thioredoxin oxidoreductase (EC 1.6.4.5, 1.8.1.9), encoded by RMA_0631 or RMA_0647 or MetaCyc_GJD3_639_MONOMER or MetaCyc_GJD3_656_MONOMER. KEGG R02016.
- thioredoxin + UDP <=> thioredoxin disulfide + H2O + dUDP in the intracellular. 2'-Deoxyuridine 5'-diphosphate:oxidized-thioredoxin 2'-oxidoreductase (EC 1.17.4.1), encoded by RMA_0653 or RMA_0657. KEGG R02018.
- H(+) + ATP + dUDP <=> dUTP(3-) + ADP in the intracellular. ATP:dUDP phosphotransferase (EC 2.7.4.6), encoded by RMA_0090 or MetaCyc_GJD3_92_MONOMER. KEGG R02331.
- dUDP + ADP <=> dUMP + ATP in the intracellular. ATP:dUMP phosphotransferase (EC 2.7.4.14, 2.7.4.22, 2.7.4.25, 2.7.4.4, 2.7.4.9, 2.7.4.-), encoded by RMA_1082. KEGG R02098.
- thioredoxin + CDP <=> thioredoxin disulfide + H2O + dCDP in the intracellular. 2'-Deoxycytidine diphosphate:oxidized-thioredoxin 2'-oxidoreductase (EC 1.17.4.1), encoded by RMA_0653 or RMA_0657 or MetaCyc_GJD3_662_MONOMER or MetaCyc_GJD3_666_MONOMER. KEGG R02024.
- dCDP + ADP <=> dCMP(2-) + ATP in the intracellular. ATP:dCMP phosphotransferase (EC 2.7.4.14, 2.7.4.25, 2.7.4.-), encoded by RMA_0758 or MetaCyc_GJD3_769_MONOMER. KEGG R01665.
- H2O + dCDP <=> H(+) + dCMP(2-) + phosphate in the intracellular. dCDP nucleotidohydrolase (EC 3.6.1.12, 3.6.1.15, 3.6.1.19, 3.6.1.6, 3.6.1.9), encoded by RMA_0758. KEGG R01667.
- diphosphate(3-) + DNA <=> dTTP(3-) + DNA in the intracellular. deoxythymidine triphosphate:DNA deoxynucleotidyltransferase (DNA-directed) (EC 2.7.7.7), encoded by RMA_0222 or RMA_0252 or RMA_0600 or RMA_1149 or RMA_1220 or RMA_1228 or RMA_1359 or RMA_1370. KEGG R00378.
- H(+) + dTDP + ATP <=> dTTP(3-) + ADP in the intracellular. ATP:dTDP phosphotransferase (EC 2.7.4.6), encoded by RMA_0090. KEGG R02093.
- H(+) + H2O + CTP(3-) <=> UTP (3-) + NH4(+) in the intracellular. CTP aminohydrolase (EC 3.5.4.13), encoded by RMA_0107. KEGG R00568.
- 2 H(+) + CTP(3-) + ADP + phosphate <=> UTP (3-) + NH4(+) + ATP in the intracellular. UTP:ammonia ligase (ADP-forming) (EC 6.3.4.2), encoded by RMA_0541. KEGG R00571.
- H(+) + H2O + cytidine <=> NH4(+) + uridine in the intracellular. Cytidine aminohydrolase (EC 3.5.4.5), no gene assigned. KEGG R01878.
- H(+) + H2O + cytosine <=> NH4(+) + uracil in the intracellular. Cytosine aminohydrolase (EC 3.5.4.1), encoded by MetaCyc_GJD3_1341_MONOMER. KEGG R00974.
- uridine + phosphate <=> uracil + alpha-D-ribose 1-phosphate(2-) in the intracellular. Uridine:phosphate alpha-D-ribosyltransferase (EC 2.4.2.2, 2.4.2.3), no gene assigned. KEGG R01876.
- H(+) + UDP + ATP <=> UTP (3-) + ADP in the intracellular. ATP:UDP phosphotransferase (EC 2.7.4.6), encoded by RMA_0090 or MetaCyc_GJD3_92_MONOMER. KEGG R00156.
- 2 H(+) + CTP(3-) + ADP + L-glutamate + phosphate <=> UTP (3-) + H2O + ATP + L-glutamine zwitterion in the intracellular. UTP:L-glutamine amido-ligase (ADP-forming) (EC 6.3.4.2), encoded by RMA_0541 or MetaCyc_GJD3_547_MONOMER. KEGG R00573.
- H(+) + CDP + ATP <=> CTP(3-) + ADP in the intracellular. ATP:CDP phosphotransferase (EC 2.7.4.3, 2.7.4.6), encoded by RMA_0090 or MetaCyc_GJD3_92_MONOMER. KEGG R00570.
- CDP + ADP <=> ATP + CMP in the intracellular. ATP:CMP phosphotransferase (EC 2.7.4.14, 2.7.4.25, 2.7.4.3), encoded by RMA_0758 or MetaCyc_GJD3_769_MONOMER. KEGG R00512.
- H(+) + CMP + ADP <=> ATP + cytidine in the intracellular. ATP:cytidine 5'-phosphotransferase (EC 2.7.1.-, 2.7.1.48, 2.7.1.76), no gene assigned. KEGG R00513.

Genes: RMA_0653, RMA_0657, RMA_0205, RMA_0758, MetaCyc_GJD3_210_MONOMER, MetaCyc_GJD3_769_MONOMER, RMA_0415, MetaCyc_GJD3_420_MONOMER, RMA_0669, RMA_0189, RMA_0190, RMA_0915, RMA_1016, RMA_0090, MetaCyc_GJD3_92_MONOMER, RMA_0107, RMA_0541, MetaCyc_GJD3_547_MONOMER, RMA_0631, RMA_0647, MetaCyc_GJD3_639_MONOMER, MetaCyc_GJD3_656_MONOMER, MetaCyc_GJD3_662_MONOMER, MetaCyc_GJD3_666_MONOMER, MetaCyc_GJD3_109_MONOMER, RMA_0222, RMA_0252, RMA_0600, RMA_1149, RMA_1220, RMA_1228, RMA_1359, RMA_1370, RMA_0563, MetaCyc_GJD3_571_MONOMER, RMA_1082, MetaCyc_GJD3_1107_MONOMER, MetaCyc_GJD3_1341_MONOMER